Organism: Neisseria canis. Proteins placed by automatic annotation (unreviewed entries).

Member: 3-deoxy-8-phosphooctulonate synthase (EC 2.5.1.55). Genes: kdsA (NCTC10296_00794, A0A448D6Z3)
  D-arabinose 5-phosphate + phosphoenolpyruvate + H2O = 3-deoxy-alpha-D-manno-2-octulosonate-8-phosphate + phosphate [RHEA:14053]

Pathway: lipopolysaccharide biosynthesis (bacterial outer membrane biogenesis) in Neisseria canis.
